2589786.3 (emmamglass/ProbioticsAndWomensHealth): Sphingolipid metabolism
Organism: Streptococcus shenyangsis
4 reactions and 7 genes.
The model file names no subsystems; reactions are grouped by the subsystem or pathway that their identifiers have in BiGG, VMH, KEGG or MetaCyc, so a group may be only a fragment of its pathway.
Gene identifiers with a prefix, such as dol:Dole_2194, appear to be sequence matches in KEGG and can belong to other species.

1. Sphinganine Nadp 3 Oxidoreductase (rxn31436_c), EC 1.1.1.102
   Sphinganine + NADP <=> 3-Dehydrosphinganine + NADPH + H+  (cytosol)
   Genes: dol:Dole_2194

2. Sulfatide sulfohydrolase (rxn06798_c), EC 3.1.6.1, 3.1.6.8
   Sulfatide + H2O <=> Sulfate + H+ + Cerebroside  (cytosol)
   Genes: vir:X953_15095

3. Acylneuraminyl hydrolase (rxn15443_c), EC 3.2.1.18
   Cerebroside + 5-acetamido-3,5-dideoxy-D-glycero-beta-D-galacto-non-2-ulopyranosonate <=> GM4 + H2O  (cytosol)
   Genes: smb:smi_0601 or stv:V470_02445

4. R06099 (rxn15402_c), EC 3.2.1.23
   LacCer + H2O <=> alpha-D-Galactose + Glucocerebroside  (cytosol)
   Genes: sgw:D7D53_05520 or bhan:CGC63_13210 or smb:smi_1534